Organism: Aquariibacter albus. Proteins placed by automatic annotation (unreviewed entries).

Member: preQ1 synthase (EC 1.7.1.13). Genes: queF (H4F90_04990, A0A839HIL1)
  7-aminomethyl-7-carbaguanine + 2 NADP(+) = 7-cyano-7-carbaguanine + 2 NADPH + 3 H(+) [RHEA:13409]
Member: tRNA-guanosine(34) preQ1 transglycosylase (EC 2.4.2.29). Genes: tgt (H4F90_07610, A0A839HKZ5)
  7-aminomethyl-7-carbaguanine + guanosine(34) in tRNA = 7-aminomethyl-7-carbaguanosine(34) in tRNA + guanine [RHEA:24104]
Member: S-adenosylmethionine:tRNA ribosyltransferase-isomerase (EC 2.4.99.17). Genes: queA (H4F90_07520, A0A839HUI5)
  7-aminomethyl-7-carbaguanosine(34) in tRNA + S-adenosyl-L-methionine = epoxyqueuosine(34) in tRNA + adenine + L-methionine + 2 H(+) [RHEA:32155]
Member: epoxyqueuosine reductase (EC 1.17.99.6). Genes: queG (H4F90_01800, A0A839HFQ5)
  epoxyqueuosine(34) in tRNA + AH2 = queuosine(34) in tRNA + A + H2O [RHEA:32159]

Pathway: tRNA-queuosine biosynthesis (trna modification) in Aquariibacter albus.
